O-Antigen nucleotide sugar biosynthesis - Paraglaciecola hydrolytica S66
KEGG pathway phyd00541
Organism: Paraglaciecola hydrolytica S66
Projected from a reference pathway through KEGG orthologs, so not all of it need apply to this organism.
Only part of this genome's gene assignments is listed here.
Class: Metabolism > Glycan biosynthesis and metabolism

Reactions:
N-Acetyl-alpha-D-glucosamine 1-phosphate => UDP-N-acetyl-alpha-D-glucosamine. UTP + N-Acetyl-alpha-D-glucosamine 1-phosphate <=> Diphosphate + UDP-N-acetyl-alpha-D-glucosamine (R00416, EC 2.7.7.23). Catalysed by bifunctional UDP-N-acetylglucosamine pyrophosphorylase / glucosamine-1-phosphate N-acetyltransferase: glmU (AX660_06295).
